Organism: Lonicera japonica
Source: MapMan bin assignment (PLAZA 5.0)

COMPASS trimethylation complex (5):
Lj2A1170T16, Lj1A320G11, Lj8A287G21, Lj4A173G12, Lj2C426T11

Class-I methyltransferase activities (17):
Lj6A641G44, Lj8A48G37, Lj8A165T113, Lj3A630T50, Lj1C50T10, Lj5A50T63, Lj3A878T23, Lj4A717G28, Lj1C975G2, Lj7C645G8, Lj8A324T106, Lj3C889T18, Lj5A219T45, Lj7C99T13, Lj9A328T39, Lj6A751T56, Lj4A738G21

Class-II methyltransferase (6):
Lj3P1076T29 Lj7A312G16 Lj4C702T3 Lj7C323T6 Lj2C51T7 Lj9C723G5

Class-III methyltransferase (8):
Lj1C1015G9, Lj1C753T3, Lj2A362T38, Lj3P1035T24, Lj4A815T22, Lj7C501G5, Lj8A122T61, Lj9C597G15

Class-IV methyltransferase (3):
Lj4A849G56, Lj3A899T68, Lju4688A0T7

Class-V methyltransferase (6):
Lj1C73G4, Lj7C14G2, Lj2C1143T10, Lj1A1064G34, Lj2A44T78, Lj3A649G56

AOD group demethylase activities (4):
Lj1A851T61, Lj2C21G5, Lj4C791T6, Lj9A352T76

JmjC group demethylase activities (26):
Lj1A1235T93, Lj1A68T29, Lj1C1061G4, Lj1C1214G12, Lj2A16T73, Lj2A191G52, Lj2A232T31, Lj2A283T71, Lj2A42T56, Lj2A616G37, Lj2A616T48, Lj2C338G13, Lj3A904T79, Lj4A818T25, Lj4A819G64, Lj4A819G65, Lj4A819G67, Lj4C818G2, Lj4C819G4, Lj4C97T15, Lj4P818T15, Lj5A210T92, Lj5A747G30, Lj8A309G34, Lj9C445T6,
Lj9C473T12

Reader activities (7):
Lj1A438G30, Lju124A28G37, Lj7A564T38, Lju124A28G36, Lj5C325G6, Lj9A623G51, Lj3A834G67

MapMan bin: Chromatin organisation > post-translational histone modification > histone lysine methylation
Identifier: 12.3.3
Parent bin: Chromatin organisation > post-translational histone modification
Child terms with annotated genes: Chromatin organisation > post-translational histone modification > histone lysine methylation > COMPASS histone trimethylation complex (5); Chromatin organisation > post-translational histone modification > histone lysine methylation > class-I histone methyltransferase activities (17); Chromatin organisation > post-translational histone modification > histone lysine methylation > class-II histone methyltransferase (ASH) (6); Chromatin organisation > post-translational histone modification > histone lysine methylation > class-III histone methyltransferase (Trithorax) (8); Chromatin organisation > post-translational histone modification > histone lysine methylation > class-IV histone methyltransferase (ATXR) (3); Chromatin organisation > post-translational histone modification > histone lysine methylation > class-V histone methyltransferase (Suvar) (6); Chromatin organisation > post-translational histone modification > histone lysine methylation > AOD group histone demethylase activities (4); Chromatin organisation > post-translational histone modification > histone lysine methylation > JmjC group histone demethylase activities (26); Chromatin organisation > post-translational histone modification > histone lysine methylation > histone methylation reader activities (7)
